Phosphatidylcholine biosynthesis in Plenodomus lingam JN3

Class: Phospholipid metabolism. Proteins placed by automatic annotation (unreviewed entries).

Member: phosphatidylethanolamine N-methyltransferase (EC 2.1.1.17). Genes: LEMA_P124610.1 (E4ZQ61)
  a 1,2-diacyl-sn-glycero-3-phosphoethanolamine + S-adenosyl-L-methionine = a 1,2-diacyl-sn-glycero-3-phospho-N-methylethanolamine + S-adenosyl-L-homocysteine + H(+) [RHEA:11164]
Member: phosphatidyl-N-methylethanolamine N-methyltransferase (EC 2.1.1.71). Genes: LEMA_P053940.1 (E4ZLK8)
  a 1,2-diacyl-sn-glycero-3-phospho-N,N-dimethylethanolamine + S-adenosyl-L-methionine = a 1,2-diacyl-sn-glycero-3-phosphocholine + S-adenosyl-L-homocysteine + H(+) [RHEA:32739]
  a 1,2-diacyl-sn-glycero-3-phospho-N-methylethanolamine + S-adenosyl-L-methionine = a 1,2-diacyl-sn-glycero-3-phospho-N,N-dimethylethanolamine + S-adenosyl-L-homocysteine + H(+) [RHEA:32735]
